Chorismate biosynthesis in Rhizobium favelukesii

Class: Metabolic intermediate biosynthesis. Proteins placed by automatic annotation (unreviewed entries).

Sub-pathway: chorismate from D-erythrose 4-phosphate and phosphoenolpyruvate
Step 2 of 7: 3-dehydroquinate synthase (EC 4.2.3.4). Genes: aroB (LPU83_3853, W6RGM3)
  7-phospho-2-dehydro-3-deoxy-D-arabino-heptonate = 3-dehydroquinate + phosphate [RHEA:21968]
Step 3 of 7: 3-dehydroquinate dehydratase (EC 4.2.1.10). Genes: aroQ (LPU83_1775, W6RAW1), aroQ (LPU83_pLPU83d_1337, W6RNN3)
  3-dehydroquinate = 3-dehydroshikimate + H2O [RHEA:21096]
Step 4 of 7: shikimate dehydrogenase (NADP(+)) (EC 1.1.1.25). Genes: aroE (LPU83_0003, W6R3Z2)
  shikimate + NADP(+) = 3-dehydroshikimate + NADPH + H(+) [RHEA:17737]
Step 5 of 7: shikimate kinase (EC 2.7.1.71). Genes: aroK (LPU83_3854, W6RZ08)
  shikimate + ATP = 3-phosphoshikimate + ADP + H(+) [RHEA:13121]
Step 6 of 7: 3-phosphoshikimate 1-carboxyvinyltransferase (EC 2.5.1.19). Genes: aroA (LPU83_0994, W6R8G2)
  3-phosphoshikimate + phosphoenolpyruvate = 5-O-(1-carboxyvinyl)-3-phosphoshikimate + phosphate [RHEA:21256]
Step 7 of 7: chorismate synthase (EC 4.2.3.5). Genes: aroC (LPU83_1036, W6R5Z3)
  5-O-(1-carboxyvinyl)-3-phosphoshikimate = chorismate + phosphate [RHEA:21020]
